Phospholipid metabolism in Maribrevibacterium harenarium

Class: Lipid metabolism. Proteins placed by automatic annotation (unreviewed entries).

Member: phosphate acyltransferase (EC 2.3.1.274). Genes: plsX (FJM67_00200, A0A501X524)
  a fatty acyl-[ACP] + phosphate = an acyl phosphate + holo-[ACP] [RHEA:42292]
